Shisal2b
Organism: Mus musculus (translated from human by orthology)
Evidence: text mining, prediction, high-throughput screens or automatic expansion of pathway diagrams; not curated as such by hand
Identifier: Q9D1Y9
Protein name: Protein shisa-like-2B

Text-mined or predicted regulation:
1. Transcription factors without a cited paper, each regulates transcription of Shisal2b: Sox2 [PAZAR, DoRothEA confidence D]